A KEGG organism pathway
Organism: Cellvibrio sp. PSBB006 (Prokaryotes > Bacteria > other Gammaproteobacteria > Cellvibrio)
Derived from the reference map by orthology, which does not show that the pathway is active here.

## Reactions
- O-1-Alk-1-enyl-2-acyl-sn-glycero-3-phosphoethanolamine => 1-(1-Alkenyl)-sn-glycero-3-phosphoethanolamine. O-1-Alk-1-enyl-2-acyl-sn-glycero-3-phosphoethanolamine + H2O <=> 1-(1-Alkenyl)-sn-glycero-3-phosphoethanolamine + Carboxylate (R07379, EC 3.1.1.4). Catalysed by phospholipase A1/A2: CBR65_08650.
- 1-Radyl-2-acyl-sn-glycero-3-phosphocholine => 1-Organyl-2-lyso-sn-glycero-3-phosphocholine. 1-Radyl-2-acyl-sn-glycero-3-phosphocholine + H2O <=> 1-Organyl-2-lyso-sn-glycero-3-phosphocholine + Carboxylate (R07387, EC 3.1.1.4). Catalysed by phospholipase A1/A2: CBR65_08650.

Name of this pathway: Ether lipid metabolism - Cellvibrio sp. PSBB006
KEGG pathway cell00565
Class: Metabolism > Lipid metabolism
